Organism: Quercus lobata
Source: MapMan bin assignment (PLAZA 5.0)

SOS3-SOS2 (6):
- LOC115992217 (calcineurin B-like protein 10)
- QL02p001281
- LOC115960923 (calcineurin B-like protein 4)
- LOC115960444 (calcineurin B-like protein 4)
- LOC115977071 (CBL-interacting serine/threonine-protein kinase 24-like)
- LOC115971137 (calcineurin B-like protein 9)

Sodium:proton antiporter (1):
QL03p039662

Pyridoxal kinase (1):
- QL11p004195

Regulatory factor (1):
- SOS5 (Fasciclin-like arabinogalactan family protein)

MapMan bin: External stimuli response > salinity > SOS (Salt Overly Sensitive) signalling pathway
Identifier: 26.6.1
Parent bin: External stimuli response > salinity
Child terms with annotated genes: External stimuli response > salinity > SOS (Salt Overly Sensitive) signalling pathway > SOS3-SOS2 signalling (6); External stimuli response > salinity > SOS (Salt Overly Sensitive) signalling pathway > sodium:proton antiporter (SOS1) (1); External stimuli response > salinity > SOS (Salt Overly Sensitive) signalling pathway > pyridoxal kinase (SOS4/SNO1) (1); External stimuli response > salinity > SOS (Salt Overly Sensitive) signalling pathway > regulatory factor (SOS5) (1)
